A KEGG organism pathway
Organism: Desulfocapsa sulfexigens (Prokaryotes > Bacteria > Thermodesulfobacteriota > Desulfocapsa)
Genes are placed on KEGG's reference pathway by orthology. The organism may not use every step.

[Genes]
* UWK_01560: Uracil-DNA glycosylase [K03648; EC 3.2.2.27]
* UWK_02243: A/G-specific DNA-adenine glycosylase [K03575; EC 3.2.2.31]
* UWK_01759: formamidopyrimidine-DNA glycosylase Fpg [K10563; EC 3.2.2.23, 4.2.99.18]
* UWK_00082: DNA-3-methyladenine glycosylase I [K01246; EC 3.2.2.20]
* UWK_01723: exodeoxyribonuclease III [K01142; EC 3.1.11.2]
* UWK_01245: apurinic endonuclease APN1 [K01151; EC 3.1.21.2]
* UWK_01936: DNA polymerase I [K02335; EC 2.7.7.7]
* UWK_02882: single-stranded-DNA-specific exonuclease RecJ [K07462; EC 3.1.-.-]
* UWK_00424: DNA ligase, NAD-dependent [K01972; EC 6.5.1.2]

The pathway described above: Base excision repair - Desulfocapsa sulfexigens
KEGG pathway dsf03410
Class: Genetic Information Processing > Replication and repair
